RNA biosynthesis > DNA-dependent RNA polymerase (Pol) complexes > Pol I-V shared regulatory components > subunit 6
Cardamine hirsuta, MapMan bin assignment (PLAZA 5.0)

Identifier: 15.1.6.4
Parent bin: RNA biosynthesis > DNA-dependent RNA polymerase (Pol) complexes > Pol I-V shared regulatory components

Genes assigned to this bin (1):
- CARHR264880
